Purine and Pyrimidine Biosynthesis in Streptomyces viridochromogenes DSM 40736
Subsystem of EMBL GEMs Streptomyces viridochromogenes DSM 40736, a genome-scale metabolic model of Streptomyces viridochromogenes DSM 40736. It holds 20 reactions and 26 genes.
The model file names no subsystems; reactions are grouped by the subsystem or pathway that their identifiers have in BiGG, VMH, KEGG or MetaCyc, so a group may be only a fragment of its pathway.

reaction | equation | compartment | EC | gene rule | PMID
Adenylosuccinate synthase | L-Aspartate + GTP + IMP → N6-(1,2-Dicarboxyethyl)-AMP + GDP + 2 H+ + Phosphate | cytosol | 6.3.4.4 | WP_003991825.1 | -
Adenylsuccinate lyase | N6-(1,2-Dicarboxyethyl)-AMP ⇌ AMP + Fumarate | cytosol | 4.3.2.2 | WP_003988739.1 | -
Adenylosuccinate lyase | (S)-2-[5-Amino-1-(5-phospho-D-ribosyl)imidazole-4-carboxamido]succinate ⇌ 5-Amino-1-(5-Phospho-D-ribosyl)imidazole-4-carboxamide + Fumarate | cytosol | 4.3.2.2 | WP_003988739.1 | -
Phosphoribosylaminoimidazolecarboxamide formyltransferase | 10-Formyltetrahydrofolate + 5-Amino-1-(5-Phospho-D-ribosyl)imidazole-4-carboxamide ⇌ 5-Formamido-1-(5-phospho-D-ribosyl)imidazole-4-carboxamide + 5,6,7,8-Tetrahydrofolate | cytosol | 2.1.2.3 | WP_003992464.1 | -
IMP cyclohydrolase | H2O + IMP ⇌ 5-Formamido-1-(5-phospho-D-ribosyl)imidazole-4-carboxamide | cytosol | 3.5.4.10 | WP_003992464.1 | -
Phosphoribosylglycinamide formyltransferase | 10-Formyltetrahydrofolate + N1-(5-Phospho-D-ribosyl)glycinamide ⇌ N2-Formyl-N1-(5-phospho-D-ribosyl)glycinamide + H+ + 5,6,7,8-Tetrahydrofolate | cytosol | 2.1.2.2 | WP_039933522.1 | -
Phosphoribosylformylglycinamidine synthase | ATP + N2-Formyl-N1-(5-phospho-D-ribosyl)glycinamide + L-Glutamine + H2O → ADP + 2-(Formamido)-N1-(5-phospho-D-ribosyl)acetamidine + L-Glutamate + H+ + Phosphate | cytosol | 6.3.5.3 | WP_003991324.1 and WP_003991325.1 | -
Phosphoribosylaminoimidazole synthase | ATP + 2-(Formamido)-N1-(5-phospho-D-ribosyl)acetamidine → ADP + 5-amino-1-(5-phospho-D-ribosyl)imidazole + 2 H+ + Phosphate | cytosol | 6.3.3.1 | WP_003991320.1 | -
Aspartate carbamoyltransferase | L-Aspartate + Carbamoyl phosphate → N-Carbamoyl-L-aspartate + H+ + Phosphate | cytosol | 2.1.3.2 | WP_003988953.1 | -
Dihydroorotase | (S)-Dihydroorotate + H2O ⇌ N-Carbamoyl-L-aspartate + H+ | cytosol | 3.5.2.3 | WP_003988952.1 or WP_003992635.1 | -
CTP synthase (glutamine) | ATP + L-Glutamine + H2O + UTP → ADP + CTP + L-Glutamate + 2 H+ + Phosphate | cytosol | 6.3.4.2 | WP_003989264.1 | -
Dihydoorotic acid dehydrogenase (quinone8) | (S)-Dihydroorotate + Ubiquinone-8 → Orotate + Ubiquinol-8 | cytosol | - | WP_003988948.1 | -
Orotate phosphoribosyltransferase | Orotidine 5'-phosphate + Diphosphate ⇌ Orotate + 5-Phospho-alpha-D-ribose 1-diphosphate | cytosol | 2.4.2.10 | WP_003991805.1 | -
Glutamine phosphoribosyldiphosphate amidotransferase | L-Glutamine + H2O + 5-Phospho-alpha-D-ribose 1-diphosphate → L-Glutamate + Diphosphate + 5-Phospho-beta-D-ribosylamine | cytosol | 2.4.2.14 | WP_039932266.1 or WP_039933057.1 | -
Phosphoribosylglycinamide synthase | ATP + Glycine + 5-Phospho-beta-D-ribosylamine ⇌ ADP + N1-(5-Phospho-D-ribosyl)glycinamide + H+ + Phosphate | cytosol | 6.3.4.13 | WP_003991335.1 or WP_003992106.1 | -
Dihydroorotic acid (menaquinone-8) | (S)-Dihydroorotate + Menaquinone 8 → Menaquinol 8 + Orotate | cytosol | - | WP_003988948.1 | -
IMP dehydrogenase | H2O + IMP + NAD+ → H+ + NADH + Xanthosine 5'-phosphate | cytosol | 1.1.1.205 | WP_003988019.1 or WP_003992420.1 or WP_003993898.1 or WP_003994905.1 or (WP_003988934.1 and WP_003992419.1 and WP_003992420.1) | -
GMP synthase | ATP + L-Glutamine + H2O + Xanthosine 5'-phosphate → AMP + L-Glutamate + GMP + 2 H+ + Diphosphate | cytosol | 6.3.5.2 | WP_003992434.1 | -
Orotidine-5'-phosphate decarboxylase | H+ + Orotidine 5'-phosphate → CO2 + UMP | cytosol | 4.1.1.23 | WP_003988947.1 | -
Phosphoribosylaminoimidazolesuccinocarboxamide synthase | 5-amino-1-(5-phospho-D-ribosyl)imidazole-4-carboxylate + L-Aspartate + ATP → (S)-2-[5-Amino-1-(5-phospho-D-ribosyl)imidazole-4-carboxamido]succinate + ADP + H+ + Phosphate | cytosol | 6.3.2.6 | WP_003991332.1 | -